# Tryptophan metabolism - Deinococcus radiodurans
KEGG pathway dra00380
Organism: Deinococcus radiodurans (Prokaryotes > Bacteria > Deinococcota > Deinococcus)
The steps and any description are KEGG's general ones. This genome's genes are matched to them by orthology.
Class: Metabolism > Amino acid metabolism

Reactions
- L-Tryptophan => L-Formylkynurenine. L-Tryptophan + Oxygen <=> L-Formylkynurenine (R00678, EC 1.13.11.11). Catalysed by tryptophan 2,3-dioxygenase: DR_A0339.
- L-Formylkynurenine => L-Kynurenine. L-Formylkynurenine + H2O <=> Formate + L-Kynurenine (R01959, EC 3.5.1.9). Catalysed by arylformamidase: DR_A0340.
- 3-Hydroxy-L-kynurenine => 3-Hydroxyanthranilate. 3-Hydroxy-L-kynurenine + H2O <=> 3-Hydroxyanthranilate + L-Alanine (R02668, EC 3.7.1.3). Catalysed by kynureninase: DR_A0338.
- 3-Hydroxyanthranilate => Cinnavalininate. 2 3-Hydroxyanthranilate + 4 Oxygen <=> Cinnavalininate + 2 Superoxide + 2 Hydrogen peroxide + 2 H+ (R02670, EC 1.11.1.6). Catalysed by catalase: DR_A0259, DR_1998.
- Indole-3-acetaldehyde => Indole-3-acetate. Indole-3-acetaldehyde + NAD+ + H2O <=> Indole-3-acetate + NADH + H+ (R02678, EC 1.2.1.3). Catalysed by aldehyde dehydrogenase (NAD+): DR_A0126.
- (Indol-3-yl)acetamide => Indole-3-acetate. (Indol-3-yl)acetamide + H2O <=> Indole-3-acetate + Ammonia (R03096, EC 3.5.1.4). Catalysed by amidase: DR_1625, DR_1377, DR_0235.
- L-Formylkynurenine => Formylanthranilate. L-Formylkynurenine + H2O <=> Formylanthranilate + L-Alanine (R03936, EC 3.7.1.3). Catalysed by kynureninase: DR_A0338.
- Formylanthranilate => Anthranilate. Formylanthranilate + H2O <=> Formate + Anthranilate (R00988, EC 3.5.1.9). Catalysed by arylformamidase: DR_A0340.
- L-Kynurenine => Anthranilate. L-Kynurenine + H2O <=> Anthranilate + L-Alanine (R00987, EC 3.7.1.3). Catalysed by kynureninase: DR_A0338.
- 3-Hydroxykynurenamine => 4,8-Dihydroxyquinoline. 3-Hydroxykynurenamine + Oxygen <=> 4,8-Dihydroxyquinoline + Ammonia + Hydrogen peroxide (R04907, EC 1.4.3.4). Catalysed by monoamine oxidase: DR_A0274.
- 2-Oxoadipate => Glutaryl-CoA. 2-Oxoadipate + CoA + NAD+ <=> Glutaryl-CoA + CO2 + NADH + H+ (R01933, EC 1.2.1.-). Catalysed by dihydrolipoyl dehydrogenase: DR_2526, DR_2370; 2-oxoglutarate dehydrogenase E2 component (dihydrolipoamide succinyltransferase): DR_0083.
- Glutaryl-CoA => Crotonoyl-CoA. Glutaryl-CoA + Electron-transferring flavoprotein <=> Crotonoyl-CoA + Reduced electron-transferring flavoprotein + CO2 (R02488, EC 1.3.8.6). Catalysed by glutaryl-CoA dehydrogenase: DR_A0337, DR_0551.
- Acetoacetyl-CoA => Acetyl-CoA. 2 Acetyl-CoA <=> CoA + Acetoacetyl-CoA (R00238, EC 2.3.1.9). Catalysed by acetyl-CoA C-acetyltransferase: DR_1072, DR_1960, DR_1428.
- 5-Hydroxy-N-formylkynurenine => 5-Hydroxykynurenine. 5-Hydroxy-N-formylkynurenine + H2O <=> 5-Hydroxykynurenine + Formate (R04911, EC 3.5.1.9). Catalysed by arylformamidase: DR_A0340.
- 5-Hydroxykynurenamine => 4,6-Dihydroxyquinoline. 5-Hydroxykynurenamine + H2O + Oxygen <=> 4,6-Dihydroxyquinoline + Ammonia + Hydrogen peroxide + H2O (R04908, EC 1.4.3.4). Catalysed by monoamine oxidase: DR_A0274.
- Serotonin => 5-Hydroxyindoleacetaldehyde. Serotonin + H2O + Oxygen <=> 5-Hydroxyindoleacetaldehyde + Ammonia + Hydrogen peroxide (R02908, EC 1.4.3.4). Catalysed by monoamine oxidase: DR_A0274.
- 5-Hydroxyindoleacetaldehyde => 5-Hydroxyindoleacetate. 5-Hydroxyindoleacetaldehyde + NAD+ + H2O <=> 5-Hydroxyindoleacetate + H+ + NADH (R04903, EC 1.2.1.3). Catalysed by aldehyde dehydrogenase (NAD+): DR_A0126.
- Tryptamine => Indole-3-acetaldehyde. Tryptamine + H2O + Oxygen <=> Indole-3-acetaldehyde + Ammonia + Hydrogen peroxide (R02173, EC 1.4.3.4). Catalysed by monoamine oxidase: DR_A0274.

Compounds on the reference map, across all species
Acetyl-CoA; L-Tryptophan; Anthranilate; 2-Oxoadipate; L-Kynurenine; Indolepyruvate; Acetoacetyl-CoA; Tryptamine; Indole; Glutaryl-CoA; 3-Hydroxyanthranilate; Indole-3-acetaldehyde; 5-Hydroxy-L-tryptophan; Serotonin; Crotonoyl-CoA; Indole-3-acetate; Indole-3-ethanol; N-Acetylserotonin; 7,8-Dihydroxykynurenate; (S)-3-Hydroxybutanoyl-CoA; 7,8-Dihydro-7,8-dihydroxykynurenate; 4-(2-Aminophenyl)-2,4-dioxobutanoate; Melatonin; 4-Hydroxy-2-quinolinecarboxylic acid; 2-Aminophenol; 2-Aminophenoxazin-3-one; N-Acetylisatin; 2-Aminomuconate; N-Acetylindoxyl; Xanthurenic acid; (Indol-3-yl)acetamide; L-Formylkynurenine; 2,3-Dihydroxyindole; Indole-3-acetaldehyde oxime; 3-Indoleacetonitrile; 3-Hydroxy-L-kynurenine; (Indol-3-yl)glycolaldehyde; gamma-Oxalocrotonate; 2-Formylaminobenzaldehyde; Quinolinate; 2-Aminomuconate semialdehyde; 2-Amino-3-carboxymuconate semialdehyde; 5-Hydroxyindoleacetaldehyde; 5-Hydroxyindoleacetate; 3-Hydroxykynurenamine; 4,8-Dihydroxyquinoline; 5-Hydroxykynurenamine; 4,6-Dihydroxyquinoline; Cinnavalininate; 5-(3'-Carboxy-3'-oxopropenyl)-4,6-dihydroxypicolinate; Formyl-N-acetyl-5-methoxykynurenamine; 6-Hydroxymelatonin; 3-Methylindolepyruvate; 4-(2-Amino-3-hydroxyphenyl)-2,4-dioxobutanoate; 5-Hydroxyindolepyruvate; Formyl-5-hydroxykynurenamine; 5-Hydroxy-N-formylkynurenine; 5-Hydroxykynurenine; 4-(2-Amino-5-hydroxyphenyl)-2,4-dioxobutanoate; Formylanthranilate; 5-(2'-Formylethyl)-4,6-dihydroxypicolinate; 5-(2'-Carboxyethyl)-4,6-dihydroxypicolinate; 5-(3'-Carboxy-3'-oxopropyl)-4,6-dihydroxypicolinate; Indoxyl; 5-Methoxytryptamine; 5-Methoxyindoleacetate; 6-Hydroxykynurenate; 8-Methoxykynurenate; 3-Methoxyanthranilate; 5-Hydroxyindoleacetylglycine; 3-Methyldioxyindole; 2-Formaminobenzoylacetate; Glucobrassicin; N-Methylserotonin; N-Methyltryptamine; Skatole; Picolinic acid; Indolylmethylthiohydroximate; Indolylmethyl-desulfoglucosinolate; S-(Indolylmethylthiohydroximoyl)-L-cysteine; N-Hydroxyl-tryptamine; (R)-(Indol-3-yl)lactate; 2-Oxoindole-3-acetate

Related pathways
- Glycolysis / Gluconeogenesis; Benzoate degradation; Phenylalanine, tyrosine and tryptophan biosynthesis; Aminobenzoate degradation; Nicotinate and nicotinamide metabolism
